Sulfur metabolism in Brevibacillus choshinensis DSM 8552
Subsystem of EMBL GEMs Brevibacillus choshinensis DSM 8552, a genome-scale metabolic model of Brevibacillus choshinensis DSM 8552. It holds 5 reactions and 2 genes.
The model file names no subsystems; reactions are grouped by the subsystem or pathway that their identifiers have in BiGG, VMH, KEGG or MetaCyc, so a group may be only a fragment of its pathway.

reaction | equation | compartment | EC | gene rule | PMID
Adenosine 5'-phosphosulfate reductase; | Adenosine 5'-phosphosulfate + Reduced thioredoxin → AMP + 2 H+ + Sulfite + Oxidized thioredoxin | cytosol | 1.8.4.10 | WP_055744659.1 | -
Thiosulfate Reductase | 2 Reduced glutathione + Thiosulfate ⇌ Oxidized glutathione + Hydrogen sulfide + Sulfite | cytosol | 2.8.1.3 | - | -
FMNH2 dependent monooxygenase | Reduced FMN + O2 + Taurine → Aminoacetaldehyde + FMN + H+ + H2O + Sulfite | cytosol | - | - | -
Aminoacetaldehyde oxidation | Aminoacetaldehyde + H2O + Nicotinamide adenine dinucleotide → Glycine + 2 H+ + Nicotinamide adenine dinucleotide - reduced | cytosol | - | WP_055745847.1 | -
Sulfite reductase (menaquinol) periplasmic | 3 Menaquinol 8 [cytosol] + 2 H+ [periplasm] + Sulfite [periplasm] → 3 Menaquinone 8 [cytosol] + 3 H2O [periplasm] + Hydrogen sulfide [periplasm] | several | - | - | -